reductive TCA cycle I in Dictyota dichotoma
Subsystem of 16bestgem Dictyota dichotoma MALE, a genome-scale metabolic model of Dictyota dichotoma. It holds 7 reactions and 23 genes.

reaction | equation | compartment | EC | gene rule | PMID
ATP:citrate oxaloacetate-lyase ((pro-3S)-CH2COO- ->acetyl-CoA) | citrate + CoA + ATP → oxaloacetate + acetyl-CoA + phosphate + ADP | cytosol | - | D_dichotoma_M_contig1368_2736_1 | -
(S)-malate:NAD+ oxidoreductase | (S)-malate + NAD+ ⇌ oxaloacetate + NADH + H+ | cytosol | - | (D_dichotoma_M_contig1457_3339_1) or (D_dichotoma_M_contig1599_4152_1) or (D_dichotoma_M_contig1459_3349_1) or (D_dichotoma_M_contig89_19663_1) or (D_dichotoma_M_contig7_17864_1) or (D_dichotoma_M_contig1599_4152_1 and D_dichotoma_M_contig89_19663_1) or (D_dichotoma_M_contig386_12782_1) | -
(S)-Malate hydro-lyase | (S)-malate ⇌ fumarate + H2O | cytosol | - | (D_dichotoma_M_contig233_7897_1) or (D_dichotoma_M_contig928_20029_1) or (D_dichotoma_M_contig1161_1322_1) or (D_dichotoma_M_contig508_15461_1) | -
succinate dehydrogenase (ubiquinone) | a menaquinol + fumarate ⇌ a menaquinone + succinate | cytosol | - | (D_dichotoma_M_contig353_11946_1) or (D_dichotoma_M_contig103_336_1) or (D_dichotoma_M_contig138_2808_1) or (D_dichotoma_M_contig162_4343_1) or (D_dichotoma_M_contig997_20567_1 and D_dichotoma_M_contig2319_7858_1) | -
Succinate:CoA ligase (ADP-forming) | succinate + CoA + ATP ⇌ succinyl-CoA + ADP + phosphate | cytosol | - | (D_dichotoma_M_contig3293_11318_1) or (D_dichotoma_M_contig2510_8631_1) or (D_dichotoma_M_contig591_16773_1) | -
IDH (ambiguous) | D-threo-isocitrate + NADP+ ⇌ 2-oxoglutarate + CO2 + NADPH | cytosol | - | D_dichotoma_M_contig592_16786_1 | -
Pyruvate:carbon-dioxide ligase (ADP-forming) | pyruvate + hydrogencarbonate + ATP → H+ + oxaloacetate + ADP + phosphate | cytosol | - | (D_dichotoma_M_contig1528_3749_1) or (D_dichotoma_M_contig97_20380_1) | -

Genes: D_dichotoma_M_contig1368_2736_1, D_dichotoma_M_contig233_7897_1, D_dichotoma_M_contig928_20029_1, D_dichotoma_M_contig1161_1322_1, D_dichotoma_M_contig508_15461_1, D_dichotoma_M_contig592_16786_1, D_dichotoma_M_contig1457_3339_1, D_dichotoma_M_contig1599_4152_1, D_dichotoma_M_contig1459_3349_1, D_dichotoma_M_contig89_19663_1, D_dichotoma_M_contig7_17864_1, D_dichotoma_M_contig386_12782_1, D_dichotoma_M_contig1528_3749_1, D_dichotoma_M_contig97_20380_1, D_dichotoma_M_contig353_11946_1, D_dichotoma_M_contig103_336_1, D_dichotoma_M_contig138_2808_1, D_dichotoma_M_contig162_4343_1, D_dichotoma_M_contig997_20567_1, D_dichotoma_M_contig2319_7858_1, D_dichotoma_M_contig3293_11318_1, D_dichotoma_M_contig2510_8631_1, D_dichotoma_M_contig591_16773_1